Organism: Solanum lycopersicum
Source: TomatoCyc table of 20230103 (computationally predicted pathway/genome database)

Steps:
1. salicylate + UDP-α-D-glucose => salicylate 2-O-β-D-glucoside + UDP + H+ (EC 2.4.1)
   enzyme: salicylate glucosyltransferase, encoded by Solyc01g107780.4, Solyc01g107810.2, Solyc06g007650.2, Solyc07g161540.1, Solyc08g006390.1, Solyc08g062220.3

Genes (6): Solyc01g107780, Solyc01g107810, Solyc06g007650, Solyc07g161540, Solyc08g006390, Solyc08g062220

Pathway name: salicylate glucosides biosynthesis IV

Identifier: PWY-6762
Synonyms: SA glucosides biosynthesis IV; salicylate 2-O-β-D-glucoside biosynthesis; salicylic acid glucosides biosynthesis IV; SAG-β-D-glucoside biosynthesis; salicylic acid 2-O-β-D-glucoside biosynthesis
Pathway class: Salicylate Biosynthesis
Evidence in the reference record: experimental
References: PMID 20177744, 18248508

Summary (from the reference record of this pathway):
General Background Salicylic acid (salicylate; SA) is an aromatic compound commonly found throughout the plant kingdom that is also found in some bacteria. In plants SA affects numerous biological and physiological processes, including plant defense (via the systematic acquired resistance system [PMID 15283665, 12873532]), allelopathy, flowering, and stomatal movement. Given its important signaling role, plants often chemically modify SA by attaching glycosyl, methyl, or other groups to SA to alters its activity, volatility, or other properties. In particular, salicylate 2-O-β-D-glucoside (SAG) is believed to be more water-soluble than SA, thus enabling it enter the vacuole more easily via an ABC transporter or a H+-antiporter [PMID 15032822, 15871031]. This process may serve to prevent plants from being over-exposed to active SA and/or may enable the storage of this important signaling compound [PMID 18248508]. Notably, in some species, enzymes that perform this glucosylation are up-regulated as levels of SA rise. About This Pathway A number of plant species have been shown to catalyze the formation of SAG, such as Nicotiana tabacum (tobacco) [PMID 15871031], Populus (poplar) species and hybrids, [PMID 20177744, 17599371], Brassica napus [PMID 19449088], and Oryza sativa (rice) [PMID 12228500]. SAG may be further modified to produce additional salicylate glucosides that differ between species. For example, 2,5-dihydroxybenzoate 2-O-β-D-glucoside is made by Arabidopsis thaliana col (see salicylate glucosides biosynthesis I) [PMID 18248508].
